Protein homeostasis > ubiquitin-proteasome system > ubiquitin-fold protein deconjugation > RUB deconjugation > COP9 signalosome complex > component CSN6
Brassica napus, MapMan bin assignment (PLAZA 5.0)

Identifier: 19.2.3.3.1.6
Parent bin: Protein homeostasis > ubiquitin-proteasome system > ubiquitin-fold protein deconjugation > RUB deconjugation > COP9 signalosome complex

Genes assigned to this bin (6):
- A01p17650
- A03p56690
- A10p13550
- C01p22290
- C07p54890
- C09p47550
